EMBL GEMs Tistrella mobilis KA081020 065: NAD Metabolism
Organism: Tistrella mobilis KA081020 065
4 reactions and 2 genes.
The model file names no subsystems; reactions are grouped by the subsystem or pathway that their identifiers have in BiGG, VMH, KEGG or MetaCyc, so a group may be only a fragment of its pathway.

- ATP + Deamino-NAD+ + L-Glutamine + H2O -> AMP + L-Glutamate + H+ + NAD+ + Diphosphate in the cytosol. Nicotinate-mononucleotide adenylyltransferase (EC 6.3.5.1), encoded by WP_041604934.1.
- H2O + NMN -> Phosphate + N Ribosylnicotinamide C11H15N2O5 in the cytosol. Nicotinamide ribonucleotide phosphohydrolase (EC 3.1.3.5), encoded by WP_014747790.1.
- H+ + Nicotinate + Alpha-D-Ribose 1-phosphate -> Phosphate + Nicotinate D-ribonucleoside in the cytosol. Nucleotide phosphatase (EC 2.4.2.1), no gene assigned.
- ATP + Nicotinate D-ribonucleoside -> ADP + H+ + Nicotinate D-ribonucleotide in the cytosol. Nicotinate D-ribonucleotide synthase (ATP) (EC 2.7.1.173), no gene assigned.

Genes: WP_041604934.1, WP_014747790.1